Protein modification > glycosylation > N-linked glycosylation > complex N-glycan maturation > alpha-1,3-fucosyltransferase
Oropetium thomaeum, MapMan bin assignment (PLAZA 5.0)

Identifier: 18.1.1.6.8
Parent bin: Protein modification > glycosylation > N-linked glycosylation > complex N-glycan maturation

Genes assigned to this bin (1):
- Ot_Chr9_g20412
